# Glycerophospholipid metabolism - Hydrogenobacter thermophilus
KEGG pathway hte00564
Organism: Hydrogenobacter thermophilus (Prokaryotes > Bacteria > Aquificota > Hydrogenobacter)
Genes are placed on KEGG's reference pathway by orthology. The organism may not use every step.
Class: Metabolism > Lipid metabolism

[Reactions]
- Phosphatidate => CDP-diacylglycerol. CTP + Phosphatidate <=> Diphosphate + CDP-diacylglycerol (R01799, EC 2.7.7.41). Catalysed by phosphatidate cytidylyltransferase: Hydth_1777.
- sn-Glycerol 3-phosphate <=> Glycerone phosphate. sn-Glycerol 3-phosphate + NAD+ <=> Glycerone phosphate + NADH + H+ (R00842, EC 1.1.1.94). Catalysed by glycerol-3-phosphate dehydrogenase (NAD(P)+): Hydth_0831.
- 1-Acyl-sn-glycerol 3-phosphate => Phosphatidate. Phosphatidate + CoA <=> 1-Acyl-sn-glycerol 3-phosphate + Acyl-CoA (R02241, EC 2.3.1.51). Catalysed by 1-acyl-sn-glycerol-3-phosphate acyltransferase: Hydth_1290.
- sn-Glycerol 3-phosphate <=> Glycerone phosphate. sn-Glycerol 3-phosphate + NADP+ <=> Glycerone phosphate + NADPH + H+ (R00844, EC 1.1.1.94). Catalysed by glycerol-3-phosphate dehydrogenase (NAD(P)+): Hydth_0831.
- sn-Glycerol 3-phosphate <=> Glycerone phosphate. sn-Glycerol 3-phosphate + FAD <=> Glycerone phosphate + FADH2 (R00848, EC 1.1.5.3). Catalysed by glycerol-3-phosphate dehydrogenase subunit C: Hydth_1515.
- sn-Glycerol 3-phosphate => 1-Acyl-sn-glycerol 3-phosphate. Acyl phosphate + sn-Glycerol 3-phosphate <=> 1-Acyl-sn-glycerol 3-phosphate + Orthophosphate (R12241, EC 2.3.1.275). Catalysed by acyl phosphate:glycerol-3-phosphate acyltransferase: Hydth_1305.
- CDP-diacylglycerol => Phosphatidylglycerophosphate. CDP-diacylglycerol + sn-Glycerol 3-phosphate <=> CMP + Phosphatidylglycerophosphate (R01801, EC 2.7.8.5). Catalysed by CDP-diacylglycerol---glycerol-3-phosphate 3-phosphatidyltransferase: Hydth_0083.
- Phosphatidylglycerophosphate => Phosphatidylglycerol. Phosphatidylglycerophosphate + H2O <=> Phosphatidylglycerol + Orthophosphate (R02029, EC 3.1.3.27). Catalysed by phosphatidylglycerophosphatase A: Hydth_0323.
- CDP-diacylglycerol + Phosphatidylglycerol => Cardiolipin. Phosphatidylglycerol + CDP-diacylglycerol <=> Cardiolipin + CMP (R02030, EC 2.7.8.41). Catalysed by cardiolipin synthase (CMP-forming): Hydth_0507.
